7,8-dihydroneopterin triphosphate biosynthesis in Novosphingobium mathurense

Class: Cofactor biosynthesis. Proteins placed by automatic annotation (unreviewed entries).

Sub-pathway: 7,8-dihydroneopterin triphosphate from GTP
Step 1 of 1: GTP cyclohydrolase I (EC 3.5.4.16). Genes: folE (SAMN06295987_1011163, A0A1U6H328)
  GTP + H2O = 7,8-dihydroneopterin 3'-triphosphate + formate + H(+) [RHEA:17473]
